# Aminoacyl-tRNA biosynthesis - Paramixta manurensis
KEGG pathway pmak00970
Organism: Paramixta manurensis (Prokaryotes > Bacteria > Enterobacteria > Paramixta)
Genes are placed on KEGG's reference pathway by orthology. The organism may not use every step.
Class: Genetic Information Processing > Translation

## Reactions
  L-Tyrosine => L-Tyrosyl-tRNA(Tyr). ATP + L-Tyrosine + tRNA(Tyr) <=> AMP + Diphosphate + L-Tyrosyl-tRNA(Tyr) (R02918, EC 6.1.1.1). Catalysed by tyrosyl-tRNA synthetase: PMPD1_2120.
  L-Alanine => L-Alanyl-tRNA. ATP + L-Alanine + tRNA(Ala) <=> AMP + Diphosphate + L-Alanyl-tRNA (R03038, EC 6.1.1.7). Catalysed by alanyl-tRNA synthetase: PMPD1_3437.
  L-Arginine => L-Arginyl-tRNA(Arg). ATP + L-Arginine + tRNA(Arg) <=> AMP + Diphosphate + L-Arginyl-tRNA(Arg) (R03646, EC 6.1.1.19). Catalysed by arginyl-tRNA synthetase: PMPD1_2566.
  L-Asparagine => L-Asparaginyl-tRNA(Asn). ATP + L-Asparagine + tRNA(Asn) <=> AMP + Diphosphate + L-Asparaginyl-tRNA(Asn) (R03648, EC 6.1.1.22). Catalysed by asparaginyl-tRNA synthetase: PMPD1_1675.
  L-Asparaginyl-tRNA(Asn) => L-Aspartyl-tRNA(Asn). L-Asparaginyl-tRNA(Asn) + L-Glutamate + Orthophosphate + ADP <=> L-Aspartyl-tRNA(Asn) + L-Glutamine + ATP + H2O (R04212, EC 6.3.5.6). Catalysed by aspartyl-tRNA(Asn)/glutamyl-tRNA(Gln) amidotransferase subunit A: PMPD1_1886.
  L-Cysteine => L-Cysteinyl-tRNA(Cys). ATP + L-Cysteine + tRNA(Cys) <=> AMP + Diphosphate + L-Cysteinyl-tRNA(Cys) (R03650, EC 6.1.1.16). Catalysed by cysteinyl-tRNA synthetase: PMPD1_1283.
  L-Glutamine => Glutaminyl-tRNA. ATP + L-Glutamine + tRNA(Gln) <=> AMP + Diphosphate + Glutaminyl-tRNA (R03652, EC 6.1.1.18). Catalysed by glutaminyl-tRNA synthetase: PMPD1_1426.
  Glutaminyl-tRNA => L-Glutamyl-tRNA(Gln). Glutaminyl-tRNA + L-Glutamate + Orthophosphate + ADP <=> L-Glutamyl-tRNA(Gln) + L-Glutamine + ATP + H2O (R03905, EC 6.3.5.7). Catalysed by aspartyl-tRNA(Asn)/glutamyl-tRNA(Gln) amidotransferase subunit A: PMPD1_1886.
  Glycine => Glycyl-tRNA(Gly). ATP + Glycine + tRNA(Gly) <=> AMP + Diphosphate + Glycyl-tRNA(Gly) (R03654, EC 6.1.1.14). Catalysed by glycyl-tRNA synthetase alpha chain: PMPD1_0080; glycyl-tRNA synthetase beta chain: PMPD1_0081.
  L-Histidine => L-Histidyl-tRNA(His). ATP + L-Histidine + tRNA(His) <=> AMP + Diphosphate + L-Histidyl-tRNA(His) (R03655, EC 6.1.1.21). Catalysed by histidyl-tRNA synthetase: PMPD1_3296.
  L-Isoleucine => L-Isoleucyl-tRNA(Ile). ATP + L-Isoleucine + tRNA(Ile) <=> AMP + Diphosphate + L-Isoleucyl-tRNA(Ile) (R03656, EC 6.1.1.5). Catalysed by isoleucyl-tRNA synthetase: PMPD1_0807.
  L-Leucine => L-Leucyl-tRNA. ATP + L-Leucine + tRNA(Leu) <=> AMP + Diphosphate + L-Leucyl-tRNA (R03657, EC 6.1.1.4). Catalysed by leucyl-tRNA synthetase: PMPD1_1407.
  L-Lysine => L-Lysyl-tRNA. ATP + L-Lysine + tRNA(Lys) <=> AMP + Diphosphate + L-Lysyl-tRNA (R03658, EC 6.1.1.6). Catalysed by lysyl-tRNA synthetase, class II: PMPD1_3607.
  L-Methionine => L-Methionyl-tRNA. ATP + L-Methionine + tRNA(Met) <=> AMP + Diphosphate + L-Methionyl-tRNA (R03659, EC 6.1.1.10). Catalysed by methionyl-tRNA synthetase: PMPD1_2891.
  L-Methionyl-tRNA + 10-Formyltetrahydrofolate <=> Tetrahydrofolate + N-Formylmethionyl-tRNA (R03940, EC 2.1.2.9). Catalysed by methionyl-tRNA formyltransferase: PMPD1_0416.
  L-Phenylalanine => L-Phenylalanyl-tRNA(Phe). ATP + L-Phenylalanine + tRNA(Phe) <=> AMP + Diphosphate + L-Phenylalanyl-tRNA(Phe) (R03660, EC 6.1.1.20). Catalysed by phenylalanyl-tRNA synthetase alpha chain: PMPD1_2060; phenylalanyl-tRNA synthetase beta chain: PMPD1_2061.
  L-Proline => L-Prolyl-tRNA(Pro). ATP + L-Proline + tRNA(Pro) <=> AMP + Diphosphate + L-Prolyl-tRNA(Pro) (R03661, EC 6.1.1.15). Catalysed by prolyl-tRNA synthetase: PMPD1_0971.
  L-Serine => L-Seryl-tRNA(Ser). ATP + L-Serine + tRNA(Ser) <=> AMP + Diphosphate + L-Seryl-tRNA(Ser) (R03662, EC 6.1.1.11). Catalysed by seryl-tRNA synthetase: PMPD1_1647.
  L-Threonine => L-Threonyl-tRNA(Thr). ATP + L-Threonine + tRNA(Thr) <=> AMP + Diphosphate + L-Threonyl-tRNA(Thr) (R03663, EC 6.1.1.3). Catalysed by threonyl-tRNA synthetase: PMPD1_2056.
  L-Tryptophan => L-Tryptophanyl-tRNA(Trp). ATP + L-Tryptophan + tRNA(Trp) <=> AMP + Diphosphate + L-Tryptophanyl-tRNA(Trp) (R03664, EC 6.1.1.2). Catalysed by tryptophanyl-tRNA synthetase: PMPD1_0331.
  L-Valine => L-Valyl-tRNA(Val). ATP + L-Valine + tRNA(Val) <=> AMP + Diphosphate + L-Valyl-tRNA(Val) (R03665, EC 6.1.1.9). Catalysed by valyl-tRNA synthetase: PMPD1_0554.
  L-Aspartate => L-Aspartyl-tRNA(Asp). tRNA(Asp) + L-Aspartate + ATP <=> L-Aspartyl-tRNA(Asp) + Diphosphate + AMP (R05577, EC 6.1.1.12). Catalysed by aspartyl-tRNA synthetase: PMPD1_2552.
  L-Glutamate => L-Glutamyl-tRNA(Glu). tRNA(Glu) + L-Glutamate + ATP <=> L-Glutamyl-tRNA(Glu) + Diphosphate + AMP (R05578, EC 6.1.1.17). Catalysed by glutamyl-tRNA synthetase: PMPD1_3184.
  L-Serine => L-Seryl-tRNA(Sec). ATP + L-Serine + tRNA(Sec) <=> AMP + Diphosphate + L-Seryl-tRNA(Sec) (R08218, EC 6.1.1.11). Catalysed by seryl-tRNA synthetase: PMPD1_1647.
  L-Seryl-tRNA(Sec) => L-Selenocysteinyl-tRNA(Sec). L-Seryl-tRNA(Sec) + Selenophosphoric acid <=> L-Selenocysteinyl-tRNA(Sec) + Orthophosphate (R08219, EC 2.9.1.1). Catalysed by L-seryl-tRNA(Ser) seleniumtransferase: PMPD1_0097, PMPD1_3868.

## Other genes on the map
  PMPD1_R005: tRNA-Ala [K14218]
  PMPD1_R021: tRNA-Ala [K14218]
  PMPD1_R059: tRNA-Ala [K14218]
  PMPD1_R060: tRNA-Ala [K14218]
  PMPD1_R096: tRNA-Ala [K14218]
  PMPD1_R027: tRNA-Arg [K14219]
  PMPD1_R057: tRNA-Arg [K14219]
  PMPD1_R071: tRNA-Arg [K14219]
  PMPD1_R072: tRNA-Arg [K14219]
  PMPD1_R073: tRNA-Arg [K14219]
  PMPD1_R107: tRNA-Arg [K14219]
  PMPD1_R052: tRNA-Asn [K14220]
  PMPD1_R053: tRNA-Asn [K14220]
  PMPD1_R054: tRNA-Asn [K14220]
  PMPD1_R024: tRNA-Asp [K14221]
  PMPD1_R025: tRNA-Asp [K14221]
  PMPD1_R110: tRNA-Asp [K14221]
  PMPD1_R043: tRNA-Cys [K14222]
  PMPD1_R030: tRNA-Gln [K14223]
  PMPD1_R031: tRNA-Gln [K14223]
  PMPD1_R033: tRNA-Gln [K14223]
  PMPD1_R034: tRNA-Gln [K14223]
  PMPD1_R069: tRNA-Glu [K14224]
  PMPD1_R088: tRNA-Glu [K14224]
  PMPD1_R102: tRNA-Glu [K14224]
  PMPD1_R113: tRNA-Glu [K14224]
  PMPD1_R029: tRNA-Gly [K14225]
  PMPD1_R042: tRNA-Gly [K14225]
  PMPD1_R082: tRNA-Gly [K14225]
  PMPD1_R083: tRNA-Gly [K14225]
  PMPD1_R084: tRNA-Gly [K14225]
  PMPD1_R091: tRNA-Gly [K14225]
  PMPD1_R106: tRNA-His [K14226]
  PMPD1_R004: tRNA-Ile [K14227]
  PMPD1_R020: tRNA-Ile [K14227]
  PMPD1_R097: tRNA-Ile [K14227]
  PMPD1_R011: tRNA-Leu [K14228]
  PMPD1_R015: tRNA-Leu [K14228]
  PMPD1_R016: tRNA-Leu [K14228]
  PMPD1_R017: tRNA-Leu [K14228]
  PMPD1_R018: tRNA-Leu [K14228]
  PMPD1_R035: tRNA-Leu [K14228]
  PMPD1_R044: tRNA-Leu [K14228]
  PMPD1_R105: tRNA-Leu [K14228]
  PMPD1_R028: tRNA-Lys [K14229]
  PMPD1_R037: tRNA-Lys [K14229]
  PMPD1_R038: tRNA-Lys [K14229]
  PMPD1_R039: tRNA-Lys [K14229]
  PMPD1_R064: tRNA-Lys [K14229]
  PMPD1_R012: tRNA-Met [K14230]
  PMPD1_R032: tRNA-Met [K14230]
  PMPD1_R036: tRNA-Met [K14230]
  PMPD1_R075: tRNA-Met [K14230]
  PMPD1_R076: tRNA-Met [K14230]
  PMPD1_R079: tRNA-Met [K14230]
  PMPD1_R078: tRNA-Phe [K14231]
  PMPD1_R085: tRNA-Phe [K14231]
  PMPD1_R002: tRNA-Pro [K14232]
  PMPD1_R055: tRNA-Pro [K14232]
  PMPD1_R104: tRNA-Pro [K14232]
  PMPD1_R040: tRNA-Ser [K14233]
  PMPD1_R041: tRNA-Ser [K14233]
  PMPD1_R051: tRNA-Ser [K14233]
  PMPD1_R074: tRNA-Ser [K14233]
  PMPD1_R008: tRNA-Thr [K14234]
  PMPD1_R026: tRNA-Thr [K14234]
  PMPD1_R058: tRNA-Thr [K14234]
  PMPD1_R090: tRNA-Thr [K14234]
  PMPD1_R093: tRNA-Thr [K14234]
  PMPD1_R109: tRNA-Trp [K14235]
  PMPD1_R048: tRNA-Tyr [K14236]
  PMPD1_R092: tRNA-Tyr [K14236]
  PMPD1_R045: tRNA-Val [K14237]
  PMPD1_R046: tRNA-Val [K14237]
  PMPD1_R047: tRNA-Val [K14237]
  PMPD1_R061: tRNA-Val [K14237]
  PMPD1_R062: tRNA-Val [K14237]
  PMPD1_R063: tRNA-Val [K14237]
  PMPD1_R001: tRNA-Sec [K14238]
